Organism: Eufriesea mexicana. Proteins placed by automatic annotation (unreviewed entries).

Other members. Genes: WN48_02260 (A0A310SGE3), WN48_07330 (A0A310SUV5)

Pathway: protein sumoylation (protein modification) in Eufriesea mexicana.
